# Lj5g3v1533360 targets (part 1 of 2)

Organism: Lotus japonicus
Source: PlantRegMap
Method: promoter scan with the factor's binding motif, no further support

Genes with the motif in their promoter (3357):
Lj0g3v0000129, Lj0g3v0000389, Lj0g3v0000409, Lj0g3v0000459, Lj0g3v0001299, Lj0g3v0001319, Lj0g3v0001339, Lj0g3v0001569, Lj0g3v0001689, Lj0g3v0001759, Lj0g3v0001829, Lj0g3v0001839, Lj0g3v0002209, Lj0g3v0002229, Lj0g3v0002239, Lj0g3v0002389, Lj0g3v0002449, Lj0g3v0002679, Lj0g3v0002759, Lj0g3v0002839, Lj0g3v0002989, Lj0g3v0003339, Lj0g3v0003709, Lj0g3v0003729, Lj0g3v0004079,
Lj0g3v0004159, Lj0g3v0004179, Lj0g3v0004419, Lj0g3v0004449, Lj0g3v0004459, Lj0g3v0004519, Lj0g3v0004669, Lj0g3v0004729, Lj0g3v0004969, Lj0g3v0004979, Lj0g3v0004989, Lj0g3v0005379, Lj0g3v0005719, Lj0g3v0005739, Lj0g3v0006249, Lj0g3v0006369, Lj0g3v0006699, Lj0g3v0007369, Lj0g3v0007559, Lj0g3v0008139, Lj0g3v0008349, Lj0g3v0008459, Lj0g3v0009149, Lj0g3v0009749, Lj0g3v0009769,
Lj0g3v0010099, Lj0g3v0011229, Lj0g3v0011259, Lj0g3v0011359, Lj0g3v0011429, Lj0g3v0011599, Lj0g3v0012449, Lj0g3v0014139, Lj0g3v0014199, Lj0g3v0014269, Lj0g3v0014289, Lj0g3v0014429, Lj0g3v0014569, Lj0g3v0015339, Lj0g3v0016239, Lj0g3v0016329, Lj0g3v0016339, Lj0g3v0016359, Lj0g3v0017229, Lj0g3v0017469, Lj0g3v0017589, Lj0g3v0017799, Lj0g3v0018079, Lj0g3v0018369, Lj0g3v0019209,
Lj0g3v0019299, Lj0g3v0019419, Lj0g3v0019709, Lj0g3v0019999, Lj0g3v0020039, Lj0g3v0020409, Lj0g3v0020439, Lj0g3v0020509, Lj0g3v0020909, Lj0g3v0022009, Lj0g3v0022069, Lj0g3v0022089, Lj0g3v0022669, Lj0g3v0022679, Lj0g3v0022719, Lj0g3v0022759, Lj0g3v0023039, Lj0g3v0023099, Lj0g3v0023109, Lj0g3v0023259, Lj0g3v0023639, Lj0g3v0023989, Lj0g3v0023999, Lj0g3v0024089, Lj0g3v0024099,
Lj0g3v0024109, Lj0g3v0024119, Lj0g3v0024329, Lj0g3v0024399, Lj0g3v0024949, Lj0g3v0032259, Lj0g3v0032439, Lj0g3v0032449, Lj0g3v0032559, Lj0g3v0032629, Lj0g3v0032639, Lj0g3v0032809, Lj0g3v0032989, Lj0g3v0034479, Lj0g3v0034489, Lj0g3v0035319, Lj0g3v0035539, Lj0g3v0037179, Lj0g3v0037219, Lj0g3v0038019, Lj0g3v0038129, Lj0g3v0038189, Lj0g3v0038619, Lj0g3v0038839, Lj0g3v0038849,
Lj0g3v0038959, Lj0g3v0039699, Lj0g3v0039739, Lj0g3v0039769, Lj0g3v0039779, Lj0g3v0039819, Lj0g3v0040519, Lj0g3v0040559, Lj0g3v0040569, Lj0g3v0041349, Lj0g3v0041809, Lj0g3v0041829, Lj0g3v0041839, Lj0g3v0042149, Lj0g3v0042459, Lj0g3v0042809, Lj0g3v0042819, Lj0g3v0043069, Lj0g3v0043249, Lj0g3v0043679, Lj0g3v0043689, Lj0g3v0043699, Lj0g3v0045169, Lj0g3v0045889, Lj0g3v0046709,
Lj0g3v0046729, Lj0g3v0047159, Lj0g3v0047409, Lj0g3v0047999, Lj0g3v0048009, Lj0g3v0048069, Lj0g3v0048509, Lj0g3v0048589, Lj0g3v0048919, Lj0g3v0049389, Lj0g3v0050019, Lj0g3v0050489, Lj0g3v0050519, Lj0g3v0050619, Lj0g3v0054309, Lj0g3v0054419, Lj0g3v0054659, Lj0g3v0055059, Lj0g3v0055459, Lj0g3v0055539, Lj0g3v0055649, Lj0g3v0056019, Lj0g3v0056109, Lj0g3v0056259, Lj0g3v0056489,
Lj0g3v0056499, Lj0g3v0056789, Lj0g3v0057189, Lj0g3v0057409, Lj0g3v0057559, Lj0g3v0057739, Lj0g3v0057829, Lj0g3v0057909, Lj0g3v0057989, Lj0g3v0058519, Lj0g3v0058529, Lj0g3v0058539, Lj0g3v0058939, Lj0g3v0058949, Lj0g3v0059509, Lj0g3v0059779, Lj0g3v0059789, Lj0g3v0059799, Lj0g3v0060299, Lj0g3v0060669, Lj0g3v0060679, Lj0g3v0060759, Lj0g3v0060919, Lj0g3v0061189, Lj0g3v0061479,
Lj0g3v0061489, Lj0g3v0061729, Lj0g3v0061859, Lj0g3v0062139, Lj0g3v0062149, Lj0g3v0062689, Lj0g3v0063059, Lj0g3v0063069, Lj0g3v0063289, Lj0g3v0063419, Lj0g3v0063699, Lj0g3v0063799, Lj0g3v0063819, Lj0g3v0063899, Lj0g3v0063929, Lj0g3v0064239, Lj0g3v0064579, Lj0g3v0065099, Lj0g3v0065279, Lj0g3v0065349, Lj0g3v0066129, Lj0g3v0066299, Lj0g3v0066659, Lj0g3v0066669, Lj0g3v0066679,
Lj0g3v0067009, Lj0g3v0067379, Lj0g3v0067469, Lj0g3v0067479, Lj0g3v0067759, Lj0g3v0067879, Lj0g3v0067919, Lj0g3v0068139, Lj0g3v0068149, Lj0g3v0068279, Lj0g3v0068349, Lj0g3v0068459, Lj0g3v0068669, Lj0g3v0068819, Lj0g3v0069759, Lj0g3v0069849, Lj0g3v0069979, Lj0g3v0070449, Lj0g3v0070489, Lj0g3v0070559, Lj0g3v0070729, Lj0g3v0071119, Lj0g3v0071509, Lj0g3v0071619, Lj0g3v0071839,
Lj0g3v0071949, Lj0g3v0072119, Lj0g3v0072189, Lj0g3v0072899, Lj0g3v0073029, Lj0g3v0073079, Lj0g3v0073509, Lj0g3v0073649, Lj0g3v0073939, Lj0g3v0074109, Lj0g3v0074219, Lj0g3v0074489, Lj0g3v0074849, Lj0g3v0075019, Lj0g3v0075029, Lj0g3v0075429, Lj0g3v0075439, Lj0g3v0075449, Lj0g3v0075469, Lj0g3v0075709, Lj0g3v0075919, Lj0g3v0076129, Lj0g3v0076259, Lj0g3v0076519, Lj0g3v0076949,
Lj0g3v0077199, Lj0g3v0077209, Lj0g3v0077449, Lj0g3v0077769, Lj0g3v0078539, Lj0g3v0079069, Lj0g3v0079129, Lj0g3v0079459, Lj0g3v0079489, Lj0g3v0079939, Lj0g3v0080429, Lj0g3v0080629, Lj0g3v0080639, Lj0g3v0081169, Lj0g3v0081659, Lj0g3v0081739, Lj0g3v0081809, Lj0g3v0081829, Lj0g3v0081859, Lj0g3v0082119, Lj0g3v0082129, Lj0g3v0082149, Lj0g3v0082559, Lj0g3v0082919, Lj0g3v0082949,
Lj0g3v0083369, Lj0g3v0083439, Lj0g3v0083449, Lj0g3v0083459, Lj0g3v0083629, Lj0g3v0083729, Lj0g3v0083939, Lj0g3v0084239, Lj0g3v0084739, Lj0g3v0084749, Lj0g3v0085069, Lj0g3v0085089, Lj0g3v0085809, Lj0g3v0085849, Lj0g3v0086239, Lj0g3v0086599, Lj0g3v0086749, Lj0g3v0086819, Lj0g3v0086999, Lj0g3v0087609, Lj0g3v0087669, Lj0g3v0087729, Lj0g3v0088129, Lj0g3v0088159, Lj0g3v0088709,
Lj0g3v0088779, Lj0g3v0088869, Lj0g3v0089049, Lj0g3v0089459.2, Lj0g3v0089869, Lj0g3v0090069, Lj0g3v0090199, Lj0g3v0090359, Lj0g3v0090629, Lj0g3v0090649, Lj0g3v0090829, Lj0g3v0091129, Lj0g3v0091139, Lj0g3v0092069, Lj0g3v0092139, Lj0g3v0092169, Lj0g3v0092329, Lj0g3v0092349, Lj0g3v0092729, Lj0g3v0093059, Lj0g3v0093079, Lj0g3v0093689, Lj0g3v0093729, Lj0g3v0093939, Lj0g3v0094079,
Lj0g3v0094269, Lj0g3v0094279, Lj0g3v0094409, Lj0g3v0094799, Lj0g3v0095119, Lj0g3v0095989, Lj0g3v0096549, Lj0g3v0096649, Lj0g3v0096849, Lj0g3v0096939, Lj0g3v0097619, Lj0g3v0097709, Lj0g3v0097839, Lj0g3v0097959, Lj0g3v0098149, Lj0g3v0098489, Lj0g3v0098499, Lj0g3v0098709, Lj0g3v0098719, Lj0g3v0098739, Lj0g3v0098749, Lj0g3v0098949, Lj0g3v0098959, Lj0g3v0099069, Lj0g3v0099399,
Lj0g3v0099409, Lj0g3v0099539, Lj0g3v0099559, Lj0g3v0099579, Lj0g3v0099979, Lj0g3v0100129, Lj0g3v0101739, Lj0g3v0101749, Lj0g3v0101759, Lj0g3v0101859, Lj0g3v0102179, Lj0g3v0102299, Lj0g3v0102459, Lj0g3v0102569, Lj0g3v0102579, Lj0g3v0102819, Lj0g3v0102889, Lj0g3v0103439, Lj0g3v0103549, Lj0g3v0103899, Lj0g3v0105119, Lj0g3v0105129, Lj0g3v0105829, Lj0g3v0105969, Lj0g3v0106229,
Lj0g3v0106249, Lj0g3v0106329, Lj0g3v0106389, Lj0g3v0106399, Lj0g3v0107519, Lj0g3v0107549, Lj0g3v0108089, Lj0g3v0108219, Lj0g3v0108489, Lj0g3v0108499, Lj0g3v0108529, Lj0g3v0109329, Lj0g3v0110009, Lj0g3v0110379, Lj0g3v0110389, Lj0g3v0110559, Lj0g3v0110699, Lj0g3v0110879, Lj0g3v0111139, Lj0g3v0111229, Lj0g3v0112099, Lj0g3v0113039, Lj0g3v0113059, Lj0g3v0113169, Lj0g3v0113199,
Lj0g3v0113349, Lj0g3v0113619, Lj0g3v0113669, Lj0g3v0113949, Lj0g3v0114009, Lj0g3v0114579, Lj0g3v0114829, Lj0g3v0115349, Lj0g3v0115469, Lj0g3v0115929, Lj0g3v0116119, Lj0g3v0116369, Lj0g3v0116529, Lj0g3v0116889, Lj0g3v0117289, Lj0g3v0117409, Lj0g3v0117619, Lj0g3v0118419, Lj0g3v0118659, Lj0g3v0118749, Lj0g3v0118809, Lj0g3v0118879, Lj0g3v0119059, Lj0g3v0119309, Lj0g3v0119599,
Lj0g3v0120319, Lj0g3v0120349, Lj0g3v0120359, Lj0g3v0120989, Lj0g3v0121049, Lj0g3v0121519, Lj0g3v0121579, Lj0g3v0121679, Lj0g3v0122969, Lj0g3v0123009, Lj0g3v0123259, Lj0g3v0123979, Lj0g3v0124799, Lj0g3v0124809, Lj0g3v0124849, Lj0g3v0124859, Lj0g3v0125119, Lj0g3v0125319, Lj0g3v0125679, Lj0g3v0125979, Lj0g3v0126219, Lj0g3v0126229, Lj0g3v0126379, Lj0g3v0126479, Lj0g3v0126709,
Lj0g3v0127139, Lj0g3v0127449, Lj0g3v0127679, Lj0g3v0128009, Lj0g3v0128299, Lj0g3v0128329, Lj0g3v0128359, Lj0g3v0128999, Lj0g3v0129279, Lj0g3v0129349, Lj0g3v0129359, Lj0g3v0129429, Lj0g3v0129469, Lj0g3v0130449, Lj0g3v0130459, Lj0g3v0130879, Lj0g3v0131049, Lj0g3v0131089, Lj0g3v0131129, Lj0g3v0131199, Lj0g3v0131299, Lj0g3v0131559, Lj0g3v0131969, Lj0g3v0132419, Lj0g3v0132499,
Lj0g3v0132849, Lj0g3v0132899, Lj0g3v0132989, Lj0g3v0133079, Lj0g3v0133169, Lj0g3v0133179, Lj0g3v0133839, Lj0g3v0134259, Lj0g3v0135459, Lj0g3v0135719, Lj0g3v0136099, Lj0g3v0136199, Lj0g3v0136219, Lj0g3v0136649, Lj0g3v0137249, Lj0g3v0137259, Lj0g3v0137369, Lj0g3v0137439, Lj0g3v0137469, Lj0g3v0137499, Lj0g3v0138039, Lj0g3v0138059, Lj0g3v0138199, Lj0g3v0138209, Lj0g3v0138219,
Lj0g3v0138349, Lj0g3v0138419, Lj0g3v0138689, Lj0g3v0138949, Lj0g3v0139179, Lj0g3v0139879, Lj0g3v0140299, Lj0g3v0140379, Lj0g3v0140389, Lj0g3v0140749, Lj0g3v0141339, Lj0g3v0141789, Lj0g3v0141809, Lj0g3v0142629, Lj0g3v0142779, Lj0g3v0142829, Lj0g3v0143379, Lj0g3v0143499, Lj0g3v0143559, Lj0g3v0143719, Lj0g3v0144179, Lj0g3v0144669, Lj0g3v0144849, Lj0g3v0144989, Lj0g3v0145739,
Lj0g3v0145859, Lj0g3v0146089, Lj0g3v0146929, Lj0g3v0147129, Lj0g3v0147869, Lj0g3v0148309, Lj0g3v0148779, Lj0g3v0149589, Lj0g3v0149719, Lj0g3v0149839, Lj0g3v0149959, Lj0g3v0150679, Lj0g3v0151139, Lj0g3v0151179, Lj0g3v0151749, Lj0g3v0151759, Lj0g3v0151819, Lj0g3v0151919, Lj0g3v0152209, Lj0g3v0152409, Lj0g3v0153479, Lj0g3v0154079, Lj0g3v0154289, Lj0g3v0154899, Lj0g3v0155219,
Lj0g3v0155419, Lj0g3v0155609, Lj0g3v0155759, Lj0g3v0155999, Lj0g3v0156189, Lj0g3v0156199, Lj0g3v0156869, Lj0g3v0156999, Lj0g3v0157059, Lj0g3v0157449, Lj0g3v0157609, Lj0g3v0157659, Lj0g3v0158059, Lj0g3v0158749, Lj0g3v0158759, Lj0g3v0158859, Lj0g3v0159339, Lj0g3v0159419, Lj0g3v0159449, Lj0g3v0159699, Lj0g3v0160989, Lj0g3v0161529, Lj0g3v0162159, Lj0g3v0162419, Lj0g3v0162709,
Lj0g3v0162809, Lj0g3v0163089, Lj0g3v0163219, Lj0g3v0163279, Lj0g3v0163409, Lj0g3v0163469, Lj0g3v0163669, Lj0g3v0163759, Lj0g3v0163929, Lj0g3v0164039, Lj0g3v0164159, Lj0g3v0164279, Lj0g3v0164419, Lj0g3v0164509, Lj0g3v0164579, Lj0g3v0164719, Lj0g3v0164779, Lj0g3v0164829, Lj0g3v0165309, Lj0g3v0165329, Lj0g3v0166179, Lj0g3v0166509, Lj0g3v0166909, Lj0g3v0166979, Lj0g3v0167209,
Lj0g3v0167249, Lj0g3v0167269, Lj0g3v0167339, Lj0g3v0167589, Lj0g3v0168169, Lj0g3v0168229, Lj0g3v0168619, Lj0g3v0168629, Lj0g3v0168939, Lj0g3v0169109, Lj0g3v0169189, Lj0g3v0169639, Lj0g3v0169689, Lj0g3v0169909, Lj0g3v0170019, Lj0g3v0170689, Lj0g3v0170969, Lj0g3v0171509, Lj0g3v0171869, Lj0g3v0172199, Lj0g3v0172459, Lj0g3v0172509, Lj0g3v0172559, Lj0g3v0173209, Lj0g3v0173729,
Lj0g3v0173909, Lj0g3v0173919, Lj0g3v0174009, Lj0g3v0174049, Lj0g3v0174109, Lj0g3v0174269, Lj0g3v0174459, Lj0g3v0174889, Lj0g3v0175009, Lj0g3v0175329, Lj0g3v0175919, Lj0g3v0176219, Lj0g3v0176949, Lj0g3v0177139, Lj0g3v0177449, Lj0g3v0177929, Lj0g3v0178019, Lj0g3v0178669, Lj0g3v0179039, Lj0g3v0179379, Lj0g3v0179469, Lj0g3v0179689, Lj0g3v0179769, Lj0g3v0180039, Lj0g3v0180429,
Lj0g3v0180689, Lj0g3v0180879, Lj0g3v0180929, Lj0g3v0181289, Lj0g3v0181509, Lj0g3v0182029, Lj0g3v0183759, Lj0g3v0183909, Lj0g3v0184029, Lj0g3v0184049, Lj0g3v0184659, Lj0g3v0184809, Lj0g3v0185339, Lj0g3v0185379, Lj0g3v0185489, Lj0g3v0185769, Lj0g3v0185779, Lj0g3v0186179, Lj0g3v0186199, Lj0g3v0186389, Lj0g3v0187149, Lj0g3v0187289, Lj0g3v0187709, Lj0g3v0187729, Lj0g3v0187989,
Lj0g3v0187999, Lj0g3v0188129, Lj0g3v0188239, Lj0g3v0188469, Lj0g3v0188559, Lj0g3v0189469, Lj0g3v0189489, Lj0g3v0189509, Lj0g3v0189529, Lj0g3v0189539, Lj0g3v0189659, Lj0g3v0189839, Lj0g3v0190439, Lj0g3v0190689, Lj0g3v0191589, Lj0g3v0191699, Lj0g3v0191889, Lj0g3v0192409, Lj0g3v0192889, Lj0g3v0193159, Lj0g3v0193389, Lj0g3v0193559, Lj0g3v0193669, Lj0g3v0193959, Lj0g3v0194509,
Lj0g3v0194559, Lj0g3v0194569, Lj0g3v0194799, Lj0g3v0195419, Lj0g3v0195439, Lj0g3v0195569, Lj0g3v0196179, Lj0g3v0196189, Lj0g3v0196389, Lj0g3v0196599, Lj0g3v0196779, Lj0g3v0198429, Lj0g3v0198439, Lj0g3v0198779, Lj0g3v0198989, Lj0g3v0199599, Lj0g3v0200029, Lj0g3v0200409, Lj0g3v0200439, Lj0g3v0200569, Lj0g3v0200769, Lj0g3v0201399, Lj0g3v0201409, Lj0g3v0201419, Lj0g3v0201549,
Lj0g3v0202329, Lj0g3v0202369, Lj0g3v0202869, Lj0g3v0202929, Lj0g3v0203969, Lj0g3v0204049, Lj0g3v0204939, Lj0g3v0205099, Lj0g3v0205169, Lj0g3v0205689, Lj0g3v0206859, Lj0g3v0207019, Lj0g3v0207139, Lj0g3v0207559, Lj0g3v0207689, Lj0g3v0207699, Lj0g3v0207719, Lj0g3v0207759, Lj0g3v0208099, Lj0g3v0208109, Lj0g3v0208179, Lj0g3v0208189, Lj0g3v0208389, Lj0g3v0209029, Lj0g3v0209789,
Lj0g3v0210069, Lj0g3v0211129, Lj0g3v0211139, Lj0g3v0211509, Lj0g3v0211889, Lj0g3v0211909, Lj0g3v0212849, Lj0g3v0213189, Lj0g3v0213249, Lj0g3v0213419, Lj0g3v0213619, Lj0g3v0214119, Lj0g3v0214229, Lj0g3v0214409, Lj0g3v0215519, Lj0g3v0215889, Lj0g3v0216289, Lj0g3v0216529, Lj0g3v0216539, Lj0g3v0216999, Lj0g3v0217459, Lj0g3v0217609, Lj0g3v0218409, Lj0g3v0218459, Lj0g3v0218679,
Lj0g3v0219149, Lj0g3v0219729, Lj0g3v0220219, Lj0g3v0220689, Lj0g3v0220889, Lj0g3v0220899, Lj0g3v0221329, Lj0g3v0221429, Lj0g3v0222399, Lj0g3v0222539, Lj0g3v0222599, Lj0g3v0222609, Lj0g3v0222669, Lj0g3v0222679, Lj0g3v0222829, Lj0g3v0222839, Lj0g3v0222849, Lj0g3v0222999, Lj0g3v0223609, Lj0g3v0224309, Lj0g3v0224679, Lj0g3v0225459, Lj0g3v0225659, Lj0g3v0225719, Lj0g3v0225779,
Lj0g3v0225909, Lj0g3v0226329, Lj0g3v0226429, Lj0g3v0226569, Lj0g3v0226589, Lj0g3v0226689, Lj0g3v0227049, Lj0g3v0227349, Lj0g3v0228199, Lj0g3v0228209, Lj0g3v0228339, Lj0g3v0228949, Lj0g3v0229109, Lj0g3v0229159, Lj0g3v0229169, Lj0g3v0230629, Lj0g3v0230659, Lj0g3v0230939, Lj0g3v0231409, Lj0g3v0231519, Lj0g3v0232559, Lj0g3v0233379, Lj0g3v0233699, Lj0g3v0234929, Lj0g3v0235759,
Lj0g3v0235859, Lj0g3v0236199, Lj0g3v0236499, Lj0g3v0236609, Lj0g3v0237419, Lj0g3v0237619, Lj0g3v0237839, Lj0g3v0237899, Lj0g3v0238079, Lj0g3v0238349, Lj0g3v0238359, Lj0g3v0238779, Lj0g3v0238859, Lj0g3v0239499, Lj0g3v0239669, Lj0g3v0240289, Lj0g3v0240299, Lj0g3v0240889, Lj0g3v0241069, Lj0g3v0241139, Lj0g3v0242069, Lj0g3v0242339, Lj0g3v0242349, Lj0g3v0242769, Lj0g3v0242799,
Lj0g3v0242889, Lj0g3v0243129, Lj0g3v0243549, Lj0g3v0243799, Lj0g3v0244059, Lj0g3v0244309, Lj0g3v0244319, Lj0g3v0244419, Lj0g3v0244989, Lj0g3v0244999, Lj0g3v0245109, Lj0g3v0245329, Lj0g3v0245929, Lj0g3v0246239, Lj0g3v0247019, Lj0g3v0248319, Lj0g3v0248339, Lj0g3v0248549, Lj0g3v0248929, Lj0g3v0248969, Lj0g3v0249019, Lj0g3v0249439, Lj0g3v0249529, Lj0g3v0249889, Lj0g3v0249909,
Lj0g3v0249919, Lj0g3v0250329, Lj0g3v0250389, Lj0g3v0251319, Lj0g3v0251589, Lj0g3v0251979, Lj0g3v0252079, Lj0g3v0252389, Lj0g3v0252679, Lj0g3v0252999, Lj0g3v0253919, Lj0g3v0254019, Lj0g3v0254089, Lj0g3v0254209, Lj0g3v0254219, Lj0g3v0254329, Lj0g3v0254399, Lj0g3v0254999, Lj0g3v0255159, Lj0g3v0255399, Lj0g3v0255429, Lj0g3v0255439, Lj0g3v0255499, Lj0g3v0255559, Lj0g3v0255999,
Lj0g3v0256119, Lj0g3v0256169, Lj0g3v0256429, Lj0g3v0256659, Lj0g3v0256779, Lj0g3v0256799, Lj0g3v0256869, Lj0g3v0256879, Lj0g3v0258009, Lj0g3v0258019, Lj0g3v0258779, Lj0g3v0258789, Lj0g3v0259079, Lj0g3v0259099, Lj0g3v0259309, Lj0g3v0259319, Lj0g3v0259499, Lj0g3v0259699, Lj0g3v0259989, Lj0g3v0260139, Lj0g3v0261099, Lj0g3v0261119, Lj0g3v0261439, Lj0g3v0261559, Lj0g3v0261829,
Lj0g3v0261879, Lj0g3v0263649, Lj0g3v0263809, Lj0g3v0264279, Lj0g3v0264389, Lj0g3v0264399, Lj0g3v0265019, Lj0g3v0265029, Lj0g3v0265229, Lj0g3v0265239, Lj0g3v0265299, Lj0g3v0265409, Lj0g3v0265419, Lj0g3v0265469, Lj0g3v0265729, Lj0g3v0265879, Lj0g3v0265999, Lj0g3v0266019, Lj0g3v0266029, Lj0g3v0266089, Lj0g3v0266329, Lj0g3v0266379, Lj0g3v0266589, Lj0g3v0266649, Lj0g3v0266909,
Lj0g3v0267179, Lj0g3v0267319, Lj0g3v0267369, Lj0g3v0267829, Lj0g3v0268079, Lj0g3v0268169, Lj0g3v0268909, Lj0g3v0269119, Lj0g3v0269499, Lj0g3v0269759, Lj0g3v0269899, Lj0g3v0270619, Lj0g3v0270659, Lj0g3v0270909, Lj0g3v0271039, Lj0g3v0271099, Lj0g3v0271359, Lj0g3v0271589, Lj0g3v0271769, Lj0g3v0272539, Lj0g3v0272549, Lj0g3v0272639, Lj0g3v0272729, Lj0g3v0272949, Lj0g3v0273619,
Lj0g3v0273989, Lj0g3v0274019, Lj0g3v0274149, Lj0g3v0274189, Lj0g3v0274549, Lj0g3v0274599, Lj0g3v0274609, Lj0g3v0274849, Lj0g3v0275349, Lj0g3v0275679, Lj0g3v0275819, Lj0g3v0276199, Lj0g3v0276289, Lj0g3v0276519, Lj0g3v0277129, Lj0g3v0277139, Lj0g3v0277159, Lj0g3v0278089, Lj0g3v0278099, Lj0g3v0278319, Lj0g3v0278419, Lj0g3v0278469, Lj0g3v0278689, Lj0g3v0278699, Lj0g3v0279009,
Lj0g3v0279389, Lj0g3v0279529, Lj0g3v0279789, Lj0g3v0279869, Lj0g3v0279979, Lj0g3v0279989, Lj0g3v0280319, Lj0g3v0280329, Lj0g3v0280529, Lj0g3v0281059, Lj0g3v0281069, Lj0g3v0281469, Lj0g3v0281889, Lj0g3v0282189, Lj0g3v0282559, Lj0g3v0282739, Lj0g3v0282879, Lj0g3v0282949, Lj0g3v0283489, Lj0g3v0283779, Lj0g3v0284209, Lj0g3v0284259, Lj0g3v0284289, Lj0g3v0284299, Lj0g3v0284349,
Lj0g3v0284649, Lj0g3v0284879, Lj0g3v0285069, Lj0g3v0285149, Lj0g3v0285549, Lj0g3v0285719, Lj0g3v0285729, Lj0g3v0285899, Lj0g3v0286589, Lj0g3v0287269, Lj0g3v0287279, Lj0g3v0287689, Lj0g3v0288209, Lj0g3v0288329, Lj0g3v0288799, Lj1g3v0016640, Lj1g3v0037770, Lj1g3v0049860, Lj1g3v0050940, Lj1g3v0050950, Lj1g3v0050960, Lj1g3v0052290, Lj1g3v0052440, Lj1g3v0052490, Lj1g3v0084950,
Lj1g3v0112700, Lj1g3v0112890, Lj1g3v0112910, Lj1g3v0129200, Lj1g3v0129450, Lj1g3v0129880, Lj1g3v0129890, Lj1g3v0131210, Lj1g3v0162570, Lj1g3v0162590, Lj1g3v0162610, Lj1g3v0162620, Lj1g3v0246790, Lj1g3v0246870, Lj1g3v0247910, Lj1g3v0250160, Lj1g3v0261800, Lj1g3v0261900, Lj1g3v0263080, Lj1g3v0264210, Lj1g3v0270390, Lj1g3v0294700, Lj1g3v0295730, Lj1g3v0295740, Lj1g3v0317980,
Lj1g3v0318150, Lj1g3v0318470, Lj1g3v0318480, Lj1g3v0318700, Lj1g3v0363070, Lj1g3v0364090, Lj1g3v0364110, Lj1g3v0385350, Lj1g3v0385440, Lj1g3v0395890, Lj1g3v0410090, Lj1g3v0410100, Lj1g3v0411300, Lj1g3v0411310, Lj1g3v0411480, Lj1g3v0411490, Lj1g3v0414720, Lj1g3v0414790, Lj1g3v0414820, Lj1g3v0415050, Lj1g3v0415110, Lj1g3v0415240, Lj1g3v0415330, Lj1g3v0415380, Lj1g3v0415670,
Lj1g3v0416130, Lj1g3v0416160, Lj1g3v0426760, Lj1g3v0426820, Lj1g3v0450070, Lj1g3v0450090, Lj1g3v0452260, Lj1g3v0452270, Lj1g3v0453370, Lj1g3v0453480, Lj1g3v0464510, Lj1g3v0514170, Lj1g3v0524390, Lj1g3v0526520, Lj1g3v0526530, Lj1g3v0526680, Lj1g3v0579520, Lj1g3v0579530, Lj1g3v0579600, Lj1g3v0589790, Lj1g3v0593130, Lj1g3v0604980, Lj1g3v0604990, Lj1g3v0627510, Lj1g3v0627520,
Lj1g3v0672660, Lj1g3v0715620, Lj1g3v0726900, Lj1g3v0726950, Lj1g3v0764310, Lj1g3v0775800, Lj1g3v0785820, Lj1g3v0785950, Lj1g3v0786130, Lj1g3v0806460, Lj1g3v0808640, Lj1g3v0811910, Lj1g3v0841170, Lj1g3v0841410, Lj1g3v0841470, Lj1g3v0841590, Lj1g3v0841640, Lj1g3v0874150, Lj1g3v0874320, Lj1g3v0874380, Lj1g3v0887590, Lj1g3v0898710, Lj1g3v0898730, Lj1g3v0911980, Lj1g3v0911990,
Lj1g3v0913140, Lj1g3v0948590, Lj1g3v0948720, Lj1g3v0984180, Lj1g3v0984260, Lj1g3v0984420, Lj1g3v0987660, Lj1g3v1049410, Lj1g3v1077850, Lj1g3v1079500, Lj1g3v1091130, Lj1g3v1091520, Lj1g3v1091530, Lj1g3v1134030, Lj1g3v1134100, Lj1g3v1134110, Lj1g3v1147580, Lj1g3v1183560, Lj1g3v1183600, Lj1g3v1218980, Lj1g3v1218990, Lj1g3v1219090, Lj1g3v1222330, Lj1g3v1222460, Lj1g3v1276990,
Lj1g3v1289180, Lj1g3v1290520, Lj1g3v1303730, Lj1g3v1316890, Lj1g3v1316910, Lj1g3v1316990, Lj1g3v1356800, Lj1g3v1362050, Lj1g3v1364500, Lj1g3v1375610, Lj1g3v1376660, Lj1g3v1382060, Lj1g3v1384110, Lj1g3v1385150, Lj1g3v1385160, Lj1g3v1385170, Lj1g3v1385190, Lj1g3v1386870, Lj1g3v1399250, Lj1g3v1441380, Lj1g3v1442550, Lj1g3v1442560, Lj1g3v1442570, Lj1g3v1454070, Lj1g3v1479490,
Lj1g3v1486220, Lj1g3v1486320, Lj1g3v1486370, Lj1g3v1486380, Lj1g3v1515830, Lj1g3v1525860, Lj1g3v1525880, Lj1g3v1526040, Lj1g3v1526130, Lj1g3v1526310, Lj1g3v1526320, Lj1g3v1527330, Lj1g3v1527600, Lj1g3v1596880, Lj1g3v1596910, Lj1g3v1637540, Lj1g3v1638670, Lj1g3v1638680, Lj1g3v1648880, Lj1g3v1650080, Lj1g3v1650090, Lj1g3v1650160, Lj1g3v1686720, Lj1g3v1697860, Lj1g3v1733460,
Lj1g3v1733530, Lj1g3v1767760, Lj1g3v1768920, Lj1g3v1784230, Lj1g3v1784250, Lj1g3v1784260, Lj1g3v1785840, Lj1g3v1785920, Lj1g3v1785930, Lj1g3v1788010, Lj1g3v1788100, Lj1g3v1788440, Lj1g3v1798740, Lj1g3v1798760, Lj1g3v1809930, Lj1g3v1809950, Lj1g3v1809960, Lj1g3v1810090, Lj1g3v1811200, Lj1g3v1814300, Lj1g3v1820900, Lj1g3v1856380, Lj1g3v1899580, Lj1g3v1911700, Lj1g3v1912840,
Lj1g3v1918070, Lj1g3v1930280, Lj1g3v1932840, Lj1g3v1966220, Lj1g3v1991480, Lj1g3v1991810, Lj1g3v2011900, Lj1g3v2035210, Lj1g3v2035220, Lj1g3v2035280, Lj1g3v2036410, Lj1g3v2036560, Lj1g3v2036670, Lj1g3v2036700, Lj1g3v2038830, Lj1g3v2038840, Lj1g3v2063090, Lj1g3v2068830, Lj1g3v2093200, Lj1g3v2093260, Lj1g3v2096180, Lj1g3v2124750, Lj1g3v2124920, Lj1g3v2125960, Lj1g3v2141080,
Lj1g3v2141130, Lj1g3v2143360, Lj1g3v2156620, Lj1g3v2156630, Lj1g3v2162760, Lj1g3v2184190, Lj1g3v2195290, Lj1g3v2265100, Lj1g3v2295250, Lj1g3v2296390, Lj1g3v2296450, Lj1g3v2300710, Lj1g3v2326680, Lj1g3v2372360, Lj1g3v2372450, Lj1g3v2373510, Lj1g3v2373600, Lj1g3v2373680, Lj1g3v2404340, Lj1g3v2404360, Lj1g3v2430820, Lj1g3v2482410, Lj1g3v2482450, Lj1g3v2512710, Lj1g3v2533780,
Lj1g3v2535020, Lj1g3v2536130, Lj1g3v2536170, Lj1g3v2580570, Lj1g3v2580610, Lj1g3v2580620, Lj1g3v2580630, Lj1g3v2580700, Lj1g3v2580740, Lj1g3v2580990, Lj1g3v2581150, Lj1g3v2582190, Lj1g3v2582200, Lj1g3v2585780, Lj1g3v2595930, Lj1g3v2596950, Lj1g3v2597970, Lj1g3v2611620, Lj1g3v2611640, Lj1g3v2625890, Lj1g3v2625920, Lj1g3v2625930, Lj1g3v2626110, Lj1g3v2626230, Lj1g3v2628740,
Lj1g3v2629790, Lj1g3v2631950, Lj1g3v2808100, Lj1g3v2809390, Lj1g3v2809430, Lj1g3v2811640, Lj1g3v2822780, Lj1g3v2824910, Lj1g3v2834940, Lj1g3v2835980, Lj1g3v2838180, Lj1g3v2839200, Lj1g3v2841320, Lj1g3v2896200, Lj1g3v2896210, Lj1g3v2898430, Lj1g3v2922950, Lj1g3v2924190, Lj1g3v2924220, Lj1g3v2940680, Lj1g3v2941990, Lj1g3v2942020, Lj1g3v2964770, Lj1g3v2983460, Lj1g3v2994560,
Lj1g3v3021020, Lj1g3v3021050, Lj1g3v3021060, Lj1g3v3021100, Lj1g3v3021120, Lj1g3v3022330, Lj1g3v3023570, Lj1g3v3024040, Lj1g3v3026210, Lj1g3v3029350, Lj1g3v3053710, Lj1g3v3063880, Lj1g3v3063980, Lj1g3v3078350, Lj1g3v3078360, Lj1g3v3102640, Lj1g3v3103810, Lj1g3v3103930, Lj1g3v3116470, Lj1g3v3116550, Lj1g3v3137690, Lj1g3v3137820.2, Lj1g3v3150030, Lj1g3v3170110, Lj1g3v3171150.2,
Lj1g3v3171160, Lj1g3v3182260, Lj1g3v3182350, Lj1g3v3182480, Lj1g3v3218030, Lj1g3v3231340, Lj1g3v3231360, Lj1g3v3234440, Lj1g3v3244500, Lj1g3v3289970, Lj1g3v3313160, Lj1g3v3313170, Lj1g3v3318550, Lj1g3v3328830, Lj1g3v3329070, Lj1g3v3329080, Lj1g3v3329460, Lj1g3v3329690, Lj1g3v3329720, Lj1g3v3329770, Lj1g3v3330050, Lj1g3v3330170, Lj1g3v3330310, Lj1g3v3330380, Lj1g3v3330500,
Lj1g3v3342750, Lj1g3v3343930, Lj1g3v3343950, Lj1g3v3354460, Lj1g3v3384670, Lj1g3v3390060, Lj1g3v3390110, Lj1g3v3402240, Lj1g3v3404270, Lj1g3v3404380, Lj1g3v3405580, Lj1g3v3407690, Lj1g3v3438830, Lj1g3v3438890, Lj1g3v3441220, Lj1g3v3441300, Lj1g3v3444050, Lj1g3v3458480, Lj1g3v3458730, Lj1g3v3458750, Lj1g3v3556870, Lj1g3v3556880, Lj1g3v3556940, Lj1g3v3557110, Lj1g3v3558150,
Lj1g3v3558180, Lj1g3v3580300, Lj1g3v3580320, Lj1g3v3580340, Lj1g3v3580640, Lj1g3v3594940, Lj1g3v3597080, Lj1g3v3597270, Lj1g3v3608420, Lj1g3v3631740, Lj1g3v3631750, Lj1g3v3641950, Lj1g3v3642090, Lj1g3v3646400, Lj1g3v3646550, Lj1g3v3689950, Lj1g3v3690010, Lj1g3v3690310, Lj1g3v3716480, Lj1g3v3716500, Lj1g3v3716650, Lj1g3v3716740, Lj1g3v3740550, Lj1g3v3752730, Lj1g3v3753770,
Lj1g3v3768340, Lj1g3v3832550, Lj1g3v3832560, Lj1g3v3833760, Lj1g3v3833770, Lj1g3v3833840, Lj1g3v3833850, Lj1g3v3833870, Lj1g3v3833880, Lj1g3v3834110, Lj1g3v3834180, Lj1g3v3834310, Lj1g3v3835700, Lj1g3v3846890, Lj1g3v3847210, Lj1g3v3891900, Lj1g3v3891970, Lj1g3v3892140, Lj1g3v3892270, Lj1g3v3892280, Lj1g3v3892320, Lj1g3v3902490, Lj1g3v3902520, Lj1g3v3902670, Lj1g3v3903040,
Lj1g3v3904370, Lj1g3v3917800, Lj1g3v3918010, Lj1g3v3918080, Lj1g3v3943520, Lj1g3v3946000, Lj1g3v3975080, Lj1g3v3975100, Lj1g3v3975170, Lj1g3v3975190, Lj1g3v3975220, Lj1g3v3975780, Lj1g3v3979390, Lj1g3v3979410, Lj1g3v4027090, Lj1g3v4058620, Lj1g3v4059050, Lj1g3v4059170, Lj1g3v4069380, Lj1g3v4079390, Lj1g3v4081820, Lj1g3v4081830, Lj1g3v4093300, Lj1g3v4093310, Lj1g3v4106880,
Lj1g3v4106900, Lj1g3v4107000, Lj1g3v4107030, Lj1g3v4118220, Lj1g3v4118220.3, Lj1g3v4139360, Lj1g3v4139490, Lj1g3v4141680, Lj1g3v4141790, Lj1g3v4156040, Lj1g3v4225520, Lj1g3v4226580, Lj1g3v4236970, Lj1g3v4240040, Lj1g3v4251290, Lj1g3v4288760, Lj1g3v4288990, Lj1g3v4289000, Lj1g3v4289010, Lj1g3v4303230, Lj1g3v4317490, Lj1g3v4317500, Lj1g3v4317530, Lj1g3v4327740, Lj1g3v4339000,
Lj1g3v4382270, Lj1g3v4382280, Lj1g3v4404400, Lj1g3v4404430, Lj1g3v4419870, Lj1g3v4446650, Lj1g3v4446810, Lj1g3v4449180, Lj1g3v4449230, Lj1g3v4449240, Lj1g3v4450480, Lj1g3v4450530, Lj1g3v4454670, Lj1g3v4480250, Lj1g3v4483360, Lj1g3v4483890, Lj1g3v4484100, Lj1g3v4515400, Lj1g3v4515660, Lj1g3v4516130, Lj1g3v4528390, Lj1g3v4528400, Lj1g3v4528460, Lj1g3v4528490, Lj1g3v4528550,
Lj1g3v4528730, Lj1g3v4528750, Lj1g3v4528760, Lj1g3v4538790, Lj1g3v4551290.2, Lj1g3v4551330, Lj1g3v4552390, Lj1g3v4554680, Lj1g3v4554710, Lj1g3v4565180, Lj1g3v4578440, Lj1g3v4579080, Lj1g3v4579460, Lj1g3v4579540, Lj1g3v4579580, Lj1g3v4580650, Lj1g3v4590850.2, Lj1g3v4590860, Lj1g3v4591150, Lj1g3v4604410, Lj1g3v4646620, Lj1g3v4680350, Lj1g3v4691710, Lj1g3v4691720, Lj1g3v4692780,
Lj1g3v4692940, Lj1g3v4692980, Lj1g3v4694390, Lj1g3v4699740, Lj1g3v4702990, Lj1g3v4715140, Lj1g3v4717410, Lj1g3v4727870, Lj1g3v4728910, Lj1g3v4752650, Lj1g3v4752660, Lj1g3v4752670, Lj1g3v4752680, Lj1g3v4752890, Lj1g3v4753100, Lj1g3v4753110, Lj1g3v4753130, Lj1g3v4753140, Lj1g3v4753170, Lj1g3v4753250, Lj1g3v4753320, Lj1g3v4763510, Lj1g3v4763540, Lj1g3v4763550, Lj1g3v4763570,
Lj1g3v4763810, Lj1g3v4763820, Lj1g3v4763990, Lj1g3v4764160, Lj1g3v4765000, Lj1g3v4765020, Lj1g3v4776310, Lj1g3v4789570, Lj1g3v4789600, Lj1g3v4790840, Lj1g3v4804210, Lj1g3v4805270, Lj1g3v4807380, Lj1g3v4807390, Lj1g3v4807670, Lj1g3v4808740, Lj1g3v4819920, Lj1g3v4819930, Lj1g3v4819940, Lj1g3v4830210, Lj1g3v4830350, Lj1g3v4830440, Lj1g3v4830520, Lj1g3v4830640, Lj1g3v4830650,
Lj1g3v4831790, Lj1g3v4831800, Lj1g3v4836280, Lj1g3v4862960, Lj1g3v4863060, Lj1g3v4865560, Lj1g3v4895930, Lj1g3v4912210, Lj1g3v4918650, Lj1g3v4931400, Lj1g3v4931540, Lj1g3v4931620, Lj1g3v4931650, Lj1g3v4931670, Lj1g3v4954980, Lj1g3v4954990, Lj1g3v4955000, Lj1g3v4955280, Lj1g3v4955380, Lj1g3v4955460, Lj1g3v4957800, Lj1g3v4958840, Lj1g3v4958860, Lj1g3v4998400, Lj1g3v4998510,
Lj1g3v4999580, Lj1g3v5020970, Lj1g3v5021200, Lj1g3v5021250, Lj1g3v5021260, Lj1g3v5034570, Lj1g3v5034740, Lj1g3v5034940, Lj1g3v5062460, Lj1g3v5062500, Lj1g3v5062650, Lj1g3v5062780, Lj2g3v0025890, Lj2g3v0025920, Lj2g3v0039200, Lj2g3v0043660, Lj2g3v0045000, Lj2g3v0075260, Lj2g3v0076270, Lj2g3v0136440, Lj2g3v0167060, Lj2g3v0167110, Lj2g3v0179290, Lj2g3v0194400, Lj2g3v0205610
